Organism: Phallusia mammillata. Proteins placed by automatic annotation (unreviewed entries).

Sub-pathway: (S)-dihydroorotate from bicarbonate
Step 2 of 3: aspartate carbamoyltransferase (EC 2.1.3.2); carbamoyl-phosphate synthase (glutamine-hydrolyzing) (EC 6.3.5.5); dihydroorotase (EC 3.5.2.3); carbamoyl-phosphate synthase (ammonia) (EC 6.3.4.16); glutaminase (EC 3.5.1.2). Genes: Cad-001 (A0A6F9D901)
  carbamoyl phosphate + L-aspartate = N-carbamoyl-L-aspartate + phosphate + H(+) [RHEA:20013]
  hydrogencarbonate + L-glutamine + 2 ATP + H2O = carbamoyl phosphate + L-glutamate + 2 ADP + phosphate + 2 H(+) [RHEA:18633]
  (S)-dihydroorotate + H2O = N-carbamoyl-L-aspartate + H(+) [RHEA:24296]
  hydrogencarbonate + NH4(+) + 2 ATP = carbamoyl phosphate + 2 ADP + phosphate + 2 H(+) [RHEA:18029]
  L-glutamine + H2O = L-glutamate + NH4(+) [RHEA:15889]

Sub-pathway: orotate from (S)-dihydroorotate (quinone route)
Step 1 of 1: dihydroorotate dehydrogenase (quinone) (EC 1.3.5.2). Genes: Dhodh (A0A6F9DAQ8)
  (S)-dihydroorotate + a quinone = orotate + a quinol [RHEA:30187]

Sub-pathway: UMP from orotate
Step 2 of 2: orotidine-5'-phosphate decarboxylase (EC 4.1.1.23); orotate phosphoribosyltransferase (EC 2.4.2.10). Genes: Umps (A0A6F9DX09)
  orotidine 5'-phosphate + H(+) = UMP + CO2 [RHEA:11596]
  orotidine 5'-phosphate + diphosphate = orotate + 5-phospho-alpha-D-ribose 1-diphosphate [RHEA:10380]

Pathway: UMP biosynthesis via de novo pathway (pyrimidine metabolism) in Phallusia mammillata.
